MapMan bin: RNA processing > RNA 3'-end processing > mRNA polyadenylation > Cleavage and Polyadenylation Specificity Factor (CPSF) complex > component Pfs2/FY
Species: Petunia axillaris
Database: MapMan bin assignment (PLAZA 5.0)
Identifier: 16.3.1.2.7
Parent bin: RNA processing > RNA 3'-end processing > mRNA polyadenylation > Cleavage and Polyadenylation Specificity Factor (CPSF) complex

Genes assigned to this bin (1):
- Peaxi162Scf00341g00714
